Organism: Saccharothrix texasensis. Proteins placed by automatic annotation (unreviewed entries).

Sub-pathway: menaquinol from 1,4-dihydroxy-2-naphthoate
Step 1 of 2: 1,4-dihydroxy-2-naphthoate polyprenyltransferase (EC 2.5.1.74). Genes: menA (EDD40_5151, A0A3N1HB73)
  an all-trans-polyprenyl diphosphate + 1,4-dihydroxy-2-naphthoate + H(+) = a 2-demethylmenaquinol + CO2 + diphosphate [RHEA:26478]
Step 2 of 2: demethylmenaquinone methyltransferase (EC 2.1.1.163). Genes: menG (EDD40_5170, A0A3N1HB89)
  a 2-demethylmenaquinol + S-adenosyl-L-methionine = a menaquinol + S-adenosyl-L-homocysteine + H(+) [RHEA:42640]

Not placed at a step:
Member: o-succinylbenzoate synthase (EC 4.2.1.113). Genes: menC (EDD40_4159, A0A3N1H8D5)
  (1R,6R)-6-hydroxy-2-succinyl-cyclohexa-2,4-diene-1-carboxylate = 2-succinylbenzoate + H2O [RHEA:10196]
Member: 2-succinyl-5-enolpyruvyl-6-hydroxy-3-cyclohexene-1-carboxylic-acid synthase (EC 2.2.1.9). Genes: menD (EDD40_5155, A0A3N1HB94)
  isochorismate + 2-oxoglutarate + H(+) = 5-enolpyruvoyl-6-hydroxy-2-succinyl-cyclohex-3-ene-1-carboxylate + CO2 [RHEA:25593]
Member: 1,4-dihydroxy-2-naphthoyl-CoA synthase (EC 4.1.3.36). Genes: menB (EDD40_5154, A0A3N1HB75)
  2-succinylbenzoyl-CoA + H(+) = 1,4-dihydroxy-2-naphthoyl-CoA + H2O [RHEA:26562]

Pathway: menaquinone biosynthesis (quinol/quinone metabolism) in Saccharothrix texasensis.
